# Toll-like receptor signaling pathway - Dermacentor albipictus (winter tick)
KEGG pathway dalb04620
Organism: Dermacentor albipictus (winter tick) (Eukaryotes > Animals > other Arthropods > Chelicerates)
Projected from a reference pathway through KEGG orthologs, so not all of it need apply to this organism.
Class: Organismal Systems > Immune system

[Interactions and regulation (reference wiring, genes placed by orthology)]
  Rac1/Mtl/135897490 [RAC1] activates Pi3K92E/Pi3K21B/139056184 [PIK3CA_B_D].
  Pi3K92E/Pi3K21B/139056184 [PIK3CA_B_D] indirectly activates 135917912 [AKT].
  Myd88 activates the complex of 135909236 [IRAK1] + 135909292 [IRAK4].
  The complex of 135909236 [IRAK1] + 135909292 [IRAK4] activates 135910209 [TRAF6] group (135910209 [TRAF6], 135913113 [TRAF6], 135914298 [TRAF6], 135914299 [TRAF6], 135920510 [TRAF6], 135921263 [TRAF6], 135921649 [TRAF6], 139050411 [TRAF6], 139050504 [TRAF6], 139050524 [TRAF6], 139050531 [TRAF6], 139050583 [TRAF6], 139050845 [TRAF6], 139050972 [TRAF6], 139050981 [TRAF6], 139050982 [TRAF6], 139051061 [TRAF6]).
  135910209 [TRAF6] group activates 135913835 [MAP3K7].
  135913835 [MAP3K7] activates lic and 135896981 [MAP2K4]/139048122 [MAP2K7] by phosphorylation.
  135896981 [MAP2K4]/139048122 [MAP2K7] phosphorylates bsk.
  bsk phosphorylates 139049508 [JUN]/139049531 [JUN].
  lic phosphorylates p38b.
  p38b activates 139049508 [JUN]/139049531 [JUN].
  Myd88 activates 135910209 [TRAF6] group.
  135921756 [MAP3K7IP1] binds 135913835 [MAP3K7].
  135910209 [TRAF6] group activates 135913835 [MAP3K7].
  Dsor1 phosphorylates rl.
  rl activates 139049508 [JUN]/139049531 [JUN].
  Myd88 activates 135909236 [IRAK1].
  135899061 [TRAF3] group (135899061 [TRAF3], 139046641 [TRAF3], 139049100 [TRAF3], 139050735 [TRAF3], 139051025 [TRAF3]) activates 135904974 [TBK1].
  135909292 [IRAK4] binds 135910209 [TRAF6] group.
  135909292 [IRAK4] activates 135909236 [IRAK1] by phosphorylation.

[Genes]
  Rac1 (135897026): (RefSeq) ras-related protein Rac1 [K04392]
  135897490: ras-related protein Rac1-like [K04392]
  Mtl (135909342): (RefSeq) ras-related C3 botulinum toxin substrate 1 [K04392]
  Pi3K92E (135920424): (RefSeq) phosphatidylinositol 4,5-bisphosphate 3-kinase catalytic subunit beta isoform [K00922; EC 2.7.1.153]
  139056184: phosphatidylinositol 4,5-bisphosphate 3-kinase catalytic subunit alpha isoform-like [K00922; EC 2.7.1.153]
  Pi3K21B (135909209): (RefSeq) phosphatidylinositol 3-kinase regulatory subunit alpha [K02649]
  135917912: RAC-beta serine/threonine-protein kinase-like [K04456; EC 2.7.11.1]
  139050683: toll-interacting protein-like isoform X1 [K05402]
  Myd88 (135919792): (RefSeq) myeloid differentiation primary response protein MyD88 [K04729]
  135909292: interleukin-1 receptor-associated kinase 4-like [K04733; EC 2.7.11.1]
  135909236: serine/threonine-protein kinase pelle-like [K04730; EC 2.7.11.1]
  135910209: TNF receptor-associated factor 6-like [K03175; EC 2.3.2.27]
  135913113: TNF receptor-associated factor 5-like [K03175; EC 2.3.2.27]
  135914298: TNF receptor-associated factor 6-like [K03175; EC 2.3.2.27]
  135914299: uncharacterized protein [K03175; EC 2.3.2.27]
  135920510: TNF receptor-associated factor 1-like [K03175; EC 2.3.2.27]
  135921263: TNF receptor-associated factor 3-like [K03175; EC 2.3.2.27]
  135921649: TNF receptor-associated factor 6-like [K03175; EC 2.3.2.27]
  139050411: TNF receptor-associated factor 5-like [K03175; EC 2.3.2.27]
  139050504: TNF receptor-associated factor 6-like [K03175; EC 2.3.2.27]
  139050524: TNF receptor-associated factor 6-like [K03175; EC 2.3.2.27]
  139050531: TNF receptor-associated factor 6-like [K03175; EC 2.3.2.27]
  139050583: TNF receptor-associated factor 6-like [K03175; EC 2.3.2.27]
  139050845: uncharacterized protein [K03175; EC 2.3.2.27]
  139050972: uncharacterized protein [K03175; EC 2.3.2.27]
  139050981: TNF receptor-associated factor 5-like isoform X1 [K03175; EC 2.3.2.27]
  139050982: TNF receptor-associated factor 6-like [K03175; EC 2.3.2.27]
  139051061: TNF receptor-associated factor 6-like [K03175; EC 2.3.2.27]
  135921756: TGF-beta-activated kinase 1 and MAP3K7-binding protein 1-like [K04403]
  135913835: mitogen-activated protein kinase kinase kinase 7-like [K04427; EC 2.7.11.25]
  135915030: optineurin-like [K07210]
  135918350: inhibitor of nuclear factor kappa-B kinase subunit alpha-like [K04467; EC 2.7.11.10]
  135915810: NF-kappa-B inhibitor alpha-like isoform X1 [K04734]
  Dsor1 (135908316): (RefSeq) dual specificity mitogen-activated protein kinase kinase 1 [K04368; EC 2.7.12.2]
  rl (135912550): (RefSeq) mitogen-activated protein kinase 1 [K04371; EC 2.7.11.24]
  lic (135914529): (RefSeq) dual specificity mitogen-activated protein kinase kinase 6 isoform X1 [K04432; EC 2.7.12.2]
  135896981: dual specificity mitogen-activated protein kinase kinase 4-like [K04430; EC 2.7.12.2]
  139048122: dual specificity mitogen-activated protein kinase kinase 7-like [K04431; EC 2.7.12.2]
  p38b (135920151): (RefSeq) mitogen-activated protein kinase 14B isoform X1 [K04441; EC 2.7.11.24]
  bsk (139051869): (RefSeq) stress-activated protein kinase JNK isoform X1 [K04440; EC 2.7.11.24]
  139049508: transcription factor Jun-like [K04448]
  139049531: transcription factor Jun-like [K04448]
  135904974: serine/threonine-protein kinase TBK1-like [K05410; EC 2.7.11.10]
  135899061: TNF receptor-associated factor 6-like [K03174]
  139046641: TNF receptor-associated factor 6-like isoform X1 [K03174]
  139049100: TNF receptor-associated factor 3-like [K03174]
  139050735: TNF receptor-associated factor 3-like [K03174]
  139051025: TNF receptor-associated factor 3-like [K03174]
